# Cell cycle organisation > organellar DNA replication > DNA primase and helicase (TWINKLE)

Organism: Hordeum vulgare
Source: MapMan bin assignment (PLAZA 5.0)

Genes assigned to this bin (1):
- Horvu_MOREX_7H01G636000

Identifier: 13.5.2
Parent bin: Cell cycle organisation > organellar DNA replication
